One subsystem of KBase model GCF_000742835.1, a genome-scale metabolic model of Candidatus Odyssella acanthamoebae: 8 reactions and 5 genes.
The model file names no subsystems; reactions are grouped by the subsystem or pathway that their identifiers have in BiGG, VMH, KEGG or MetaCyc, so a group may be only a fragment of its pathway.

1. rxn03012, EC 3.5.99.-
   L-2-Amino-6-oxopimelate -> H2O + H+ + tetrahydrodipicolinate  (cytosol)

2. Succinyl-CoA:2,3,4,5-tetrahydropyridine-2,6-dicarboxylate N-succinyltransferase, EC 2.3.1.117
   CoA + N-Succinyl-L-2-amino-6-oxopimelate -> H2O + Succinyl-CoA + tetrahydrodipicolinate  (cytosol)
   Genes: ID47_RS10430

3. N-Succinyl-LL-2,6-diaminoheptanedioate amidohydrolase, EC 3.5.1.18
   H2O + N-Succinyl-L-2,6-diaminopimelate <-> Succinate + LL-2,6-Diaminopimelate  (cytosol)
   Genes: ID47_RS10425

4. LL-2,6-Diaminoheptanedioate 2-epimerase, EC 5.1.1.7
   LL-2,6-Diaminopimelate <-> meso-2,6-Diaminopimelate  (cytosol)
   Genes: ID47_RS05290

5. UDP-N-acetylmuramoyl-L-alanyl-D-glutamate:(L)-meso-2,6-diaminoheptanedioate gamma-ligase (ADP-forming), EC 6.3.2.13
   ATP + meso-2,6-Diaminopimelate + UDP-N-acetylmuramoyl-L-alanyl-D-glutamate -> ADP + Phosphate + H+ + UDP-N-acetylmuramoyl-L-alanyl-D-gamma-glutamyl-meso-2-6-diaminopimelate  (cytosol)
   Genes: ID47_RS07135 and ID47_RS03175

6. UDP-N-acetylmuramoyl-L-alanyl-D-glutamyl-meso-2,6-diaminoheptanedioate:D-alanyl-D-alanine ligase(ADP-forming), EC 6.3.2.10, 6.3.2.15
   ATP + Ala-Ala + UDP-N-acetylmuramoyl-L-alanyl-D-gamma-glutamyl-meso-2-6-diaminopimelate -> ADP + Phosphate + H+ + UDP-N-acetylmuramoyl-L-alanyl-D-glutamyl-6-carboxy-L-lysyl-D-alanyl- D-alanine  (cytosol)

7. meso-2,6-diaminoheptanedioate carboxy-lyase (L-lysine-forming), EC 4.1.1.20
   H+ + meso-2,6-Diaminopimelate -> CO2 + L-Lysine  (cytosol)

8. 2,3,4,5-Tetrahydrodipicolinate:NADP+ oxidoreductase, EC 1.3.1.26
   NADPH + H+ + Dihydrodipicolinate -> NADP + tetrahydrodipicolinate  (cytosol)

Genes: ID47_RS05290, ID47_RS07135, ID47_RS03175, ID47_RS10430, ID47_RS10425

Subsystem: Lysine biosynthesis